One subsystem of Gut microbiome atlas model msp_0615, a genome-scale metabolic model of unclassified Oscillospiraceae (metagenomic species pangenome msp_0615): 14 reactions.
The model file names no subsystems; reactions are grouped by the subsystem or pathway that their identifiers have in BiGG, VMH, KEGG or MetaCyc, so a group may be only a fragment of its pathway.

1. NAD+ phosphohydrolase, EC 3.6.1.22, 3.6.1.9
   H2O + NAD => AMP + Nicotinamide ribonucleotide  (cytosol)

2. ATP:nicotinamide-nucleotide adenylyltransferase, EC 2.7.7.1, 2.7.7.18
   ATP + Nicotinamide ribonucleotide <=> NAD + PPi  (cytosol)

3. Nicotinamide-D-ribonucleotide amidohydrolase, EC 3.5.1.42
   H2O + Nicotinamide ribonucleotide => NH3 + Nicotinate ribonucleotide  (cytosol)

4. Nicotinate D-ribonucleotide:pyrophosphate phosphoribosyltransferase, EC 2.4.2.11
   PPi + Nicotinate ribonucleotide <=> H+ + PRPP + Niacin  (cytosol)

5. Nicotinate D-ribonucleoside:orthophosphate ribosyltransferase, EC 2.4.2.1
   Phosphate + Nicotinate D-ribonucleoside <=> Niacin + Ribose 1-phosphate  (cytosol)

6. N-Ribosylnicotinamide:orthophosphate ribosyltransferase, EC 2.4.2.1
   Phosphate + N-Ribosylnicotinamide <=> Nicotinamide + Ribose 1-phosphate  (cytosol)

7. ATP:nicotinamide-nucleotide adenylyltransferase, EC 2.7.7.1, 2.7.7.18
   ATP + Nicotinate ribonucleotide <=> PPi + Deamido-NAD  (cytosol)

8. Deamino-NAD+:ammonia ligase (AMP-forming), EC 6.3.1.5
   ATP + NH3 + Deamido-NAD => NAD + PPi + AMP  (cytosol)

9. Deamino-NAD+ nucleotidohydrolase, EC 3.6.1.9, 3.6.1.22
   H2O + Deamido-NAD => AMP + Nicotinate ribonucleotide  (cytosol)

10. Nicotinate D-ribonucleotide phosphohydrolase, EC 3.1.3.5
   H2O + Nicotinate ribonucleotide => Phosphate + H+ + Nicotinate D-ribonucleoside  (cytosol)

11. Nicotinamide ribonucleotide phosphohydrolase, EC 3.1.3.5
   H2O + Nicotinamide ribonucleotide => Phosphate + H+ + N-Ribosylnicotinamide  (cytosol)

12. ATP:NAD+ 2'-phosphotransferase, EC 2.7.1.23
   ATP + NAD => NADP + ADP  (cytosol)

13. L-aspartate oxidase, EC 1.4.3.16
   O2 + L-Aspartate => H2O2 + H+ + Iminoaspartate  (cytosol)

14. nicotinate:NADP+ 6-oxidoreductase (hydroxylating), EC 1.17.1.5
   NADPH + H+ + 6-Hydroxynicotinate => H2O + NADP + Niacin  (cytosol)

Subsystem: Nicotinate and nicotinamide metabolism